Phenylalanine, tyrosine and tryptophan biosynthesis in Corynebacterium neomassiliense
Subsystem of 2079482.3 (emmamglass/ProbioticsAndWomensHealth), a genome-scale metabolic model of Corynebacterium neomassiliense. It holds 17 reactions and 20 genes.
The model file names no subsystems; reactions are grouped by the subsystem or pathway that their identifiers have in BiGG, VMH, KEGG or MetaCyc, so a group may be only a fragment of its pathway.
Identifiers like cva:CVAR_1145 are KEGG genes, often of other species, which seem to stand in for this genome's matching genes.

- Phosphoenolpyruvate + D-Erythrose4-phosphate + H2O => DAHP + Phosphate in the cytosol. Dahpsyn-Rxn.N (EC 2.5.1.54, 4.1.2.15), encoded by cva:CVAR_1145.
- DAHP => Phosphate + 5-Dehydroquinate in the cytosol. 3-Dehydroquinate-Synthase-Rxn.D (EC 4.2.3.4), encoded by cter:A606_05980.
- 5-Dehydroquinate <=> 3-Dehydroshikimate + H2O in the cytosol. 3-DEHYDROQUINATE-DEHYDRATASE-RXN (EC 4.2.1.10), encoded by cva:CVAR_1514.
- NADP + Shikimate <=> NADPH + H+ + 3-Dehydroshikimate in the cytosol. Shikimate 5-Dehydrogenase (EC 1.1.1.25, 1.1.1.282), encoded by cter:A606_05995.
- 1-(2-carboxyphenylamino)-1-deoxyribulose 5-phosphate + H+ => Indoleglycerol phosphate + H2O + CO2 in the cytosol. 1-(2-Carboxyphenylamino)-1-deoxy-D-ribulose-5-phosphate (EC 4.1.1.48), encoded by cva:CVAR_1211.
- Indoleglycerol phosphate <=> indol + Glyceraldehyde3-phosphate in the cytosol. (1S,2R)-1-C-(Indol-3-Yl)Glycerol 3-Phosphate D-Glyceraldehyde-3-Phosphate-Lyase (EC 4.1.2.8, 4.2.1.20), encoded by cva:CVAR_1212 or cva:CVAR_1213.
- L-Serine + indol => L-Tryptophan + H2O in the cytosol. L-Serine hydro-lyase (adding indoleglycerol-phosphate) (EC 4.2.1.122, 4.2.1.20), encoded by cva:CVAR_1212 or cva:CVAR_1213.
- Pretyrosine + H+ => L-Phenylalanine + H2O + CO2 in the cytosol. L-Arogenate hydro-lyase (decarboxylating) (EC 4.2.1.51, 4.2.1.91), encoded by mhad:B586_04145 or pfe:PSF113_2563 or cter:A606_00895 or cun:Cul210932_2191 or aua:M673_14270.
- Shikimate + ATP <=> ADP + H+ + 3-phosphoshikimate in the cytosol. ATP:shikimate 3-phosphotransferase (EC 2.7.1.71), encoded by cter:A606_05980.
- 3-phosphoshikimate + Phosphoenolpyruvate => Phosphate + 5-O--1-Carboxyvinyl-3-phosphoshikimate in the cytosol. 3-Phosphoshikimate 1-Carboxyvinyltransferase (EC 2.5.1.19), encoded by cter:A606_08665.
- 5-O--1-Carboxyvinyl-3-phosphoshikimate => Phosphate + Chorismate in the cytosol. Chorismate Synthase (EC 4.2.3.5), encoded by cva:CVAR_1516.
- Chorismate => Prephenate in the cytosol. Chorismate Mutase (EC 5.4.99.5), encoded by cter:A606_08535.
- H+ + Prephenate => Phenylpyruvate + H2O + CO2 in the cytosol. Prephenate Dehydratase (EC 4.2.1.51, 4.2.1.91), encoded by mhad:B586_04145 or pfe:PSF113_2563 or cter:A606_00895 or cun:Cul210932_2191 or aua:M673_14270.
- NAD + Prephenate => p-hydroxyphenylpyruvate + NADH + CO2 in the cytosol. Prephenate Dehydrogenase (EC 1.3.1.12), encoded by cva:CVAR_2555.
- L-Glutamine + Chorismate => Anthranilate + Pyruvate + L-Glutamate + H+ in the cytosol. ANS (EC 4.1.3.27), encoded by sen:SACE_5354 or cter:A606_04895.
- Anthranilate + PRPP => N-5-phosphoribosyl-anthranilate + PPi + H+ in the cytosol. ANPRT (EC 2.4.2.18), encoded by cva:CVAR_1131 or daa:AKL17_1428.
- NH3 + Chorismate => H2O + Pyruvate + H+ + Anthranilate in the cytosol. Chorismate Pyruvate-Lyase (Amino-Accepting; Anthranilate-Forming) (EC 4.1.3.27), encoded by sen:SACE_5354 or cter:A606_04895.

Genes: cva:CVAR_1145, cva:CVAR_1211, cter:A606_08535, cva:CVAR_1516, sen:SACE_5354, cter:A606_04895, cva:CVAR_1131, daa:AKL17_1428, mhad:B586_04145, pfe:PSF113_2563, cter:A606_00895, cun:Cul210932_2191, aua:M673_14270, cva:CVAR_1514, cva:CVAR_2555, cva:CVAR_1212, cva:CVAR_1213, cter:A606_08665, cter:A606_05980, cter:A606_05995